Phenylalanine metabolism - Actinoalloteichus caeruleus
KEGG pathway acau00360
Organism: Actinoalloteichus caeruleus (Prokaryotes > Bacteria > Actinomycetota > Actinoalloteichus)
Genes are placed on KEGG's reference pathway by orthology. The organism may not use every step.
Only part of this genome's gene assignments is listed here.
Class: Metabolism > Amino acid metabolism

Reactions:
Phenylacetyl-CoA => 2-(1,2-Epoxy-1,2-dihydrophenyl)acetyl-CoA. Phenylacetyl-CoA + Oxygen + NADPH + H+ <=> 2-(1,2-Epoxy-1,2-dihydrophenyl)acetyl-CoA + H2O + NADP+ (R09838, EC 1.14.13.149). Catalysed by ring-1,2-phenylacetyl-CoA epoxidase subunit PaaA: paaA (ACOJVX_08330); ring-1,2-phenylacetyl-CoA epoxidase subunit PaaC: paaC (ACOJVX_08340); ring-1,2-phenylacetyl-CoA epoxidase subunit PaaD: paaD (ACOJVX_08345); ring-1,2-phenylacetyl-CoA epoxidase subunit PaaE: paaE (ACOJVX_08350).
5-Carboxy-2-pentenoyl-CoA => (3S)-3-Hydroxyadipyl-CoA. 5-Carboxy-2-pentenoyl-CoA + H2O <=> (3S)-3-Hydroxyadipyl-CoA (R06942, EC 4.2.1.17). Catalysed by enoyl-CoA hydratase: ACOJVX_10970.
Phenylpyruvate <=> L-Phenylalanine. L-Phenylalanine + 2-Oxoglutarate <=> Phenylpyruvate + L-Glutamate (R00694, EC 2.6.1.1). Catalysed by aspartate aminotransferase: ACOJVX_23490.
